EMBL GEMs Xanthomarina gelatinilytica AK20: Glycine, serine, alanine, and threonine metabolism
Organism: Xanthomarina gelatinilytica AK20
3 reactions and 2 genes.
The model file names no subsystems; reactions are grouped by the subsystem or pathway that their identifiers have in BiGG, VMH, KEGG or MetaCyc, so a group may be only a fragment of its pathway.

1. Glycine C acetyltransferase  irreversible (GLYATi), EC 2.3.1.37
   L-2-Amino-3-oxobutanoate + CoA → Acetyl-CoA + Glycine  (cytosol)
   Genes: kbl

2. L-allo-Threonine Aldolase (THRA2i), EC 4.1.2.5
   L-Allo-threonine → Acetaldehyde + Glycine  (cytosol)
   Genes: glyA

3. Threonine aldolase (THRAi), EC 4.1.2.5
   L-Threonine → Acetaldehyde + Glycine  (cytosol)
   Genes: glyA

Genes: kbl, glyA